Organism: Physcomitrium patens
Source: MapMan bin assignment (PLAZA 5.0)

Aminotransferase (5):
LOC112280560, LOC112288072, LOC112291634, LOC112292231, LOC112294855

Alpha-keto dehydrogenase complex (4):
LOC112273577 LOC112294508 LOC112284577 LOC112284286

Isovaleryl-CoA-dehydrogenase (1):
- LOC112293356 (isovaleryl-CoA dehydrogenase, mitochondrial)

3-hydroxyisobutyryl-CoA hydrolase (3):
- LOC112281805 (3-hydroxyisobutyryl-CoA hydrolase 1)
- LOC112292939 (3-hydroxyisobutyryl-CoA hydrolase 1)
- LOC112286814 (3-hydroxyisobutyryl-CoA hydrolase 1)

Leucine (5):
- LOC112280007 (methylcrotonoyl-CoA carboxylase beta chain, mitochondrial)
- LOC112284897 (uncharacterized LOC112284897)
- LOC112288481 (uncharacterized LOC112288481)
- LOC112293814 (putative enoyl-CoA hydratase 2, mitochondrial)
- LOC112295470 (methylcrotonoyl-CoA carboxylase subunit alpha, mitochondrial)

Valine (3):
- Pp3s32_560
- LOC112274147 (methylmalonate-semialdehyde dehydrogenase [acylating], mitochondrial)
- LOC112279665 (putative 3-hydroxyisobutyrate dehydrogenase, mitochondrial)

Isoleucine (1):
LOC112279665

Acyl-CoA dehydrogenase oxidation (4):
- LOC112278063 (electron transfer flavoprotein-ubiquinone oxidoreductase, mitochondrial)
- LOC112292646 (electron transfer flavoprotein subunit alpha, mitochondrial)
- LOC112293076 (electron transfer flavoprotein subunit beta, mitochondrial)
- Pp3c15_18800

MapMan bin: Amino acid metabolism > degradation > branched-chain amino acid
Identifier: 4.2.7
Parent bin: Amino acid metabolism > degradation
Child terms with annotated genes: Amino acid metabolism > degradation > branched-chain amino acid > branched-chain aminotransferase (BCAT) (5); Amino acid metabolism > degradation > branched-chain amino acid > branched-chain alpha-keto acid dehydrogenase complex (4); Amino acid metabolism > degradation > branched-chain amino acid > isovaleryl-CoA-dehydrogenase (IVDH) (1); Amino acid metabolism > degradation > branched-chain amino acid > 3-hydroxyisobutyryl-CoA hydrolase (CHY) (3); Amino acid metabolism > degradation > branched-chain amino acid > leucine (5); Amino acid metabolism > degradation > branched-chain amino acid > valine (3); Amino acid metabolism > degradation > branched-chain amino acid > isoleucine (1); Amino acid metabolism > degradation > branched-chain amino acid > acyl-CoA dehydrogenase oxidation (4)
